# Peptidoglycan biosynthesis - Slackia exigua
KEGG pathway seig00550
Organism: Slackia exigua (Prokaryotes > Bacteria > Actinomycetota > Slackia)
The steps and any description are KEGG's general ones. This genome's genes are matched to them by orthology.
Only part of this genome's gene assignments is listed here.
Class: Metabolism > Glycan biosynthesis and metabolism

Peptidoglycan is a macromolecule made of long aminosugar strands cross-linked by short peptides. It forms the cell wall in bacteria surrounding the cytoplasmic membrane. The glycan strands are typically comprised of repeating N-acetylglucosamine (GlcNAc) and N-acetylmuramic acid (MurNAc) disaccharides. Each MurNAc is linked to a peptide of three to five amino acid residues. Disaccharide subunits are first assembled on the cytoplasmic side of the bacterial membrane on a polyisoprenoid anchor (lipid I and II). Polymerization of disaccharide subunits by transglycosylases and cross-linking of glycan strands by transpeptidases occur on the other side of the membrane. Bacterial cell wall biosynthesis inhibitors form a major class of antibiotics.

## Reactions
* UDP-N-acetyl-alpha-D-glucosamine => UDP-N-acetyl-3-(1-carboxyvinyl)-D-glucosamine. Phosphoenolpyruvate + UDP-N-acetyl-alpha-D-glucosamine <=> UDP-N-acetyl-3-(1-carboxyvinyl)-D-glucosamine + Orthophosphate (R00660, EC 2.5.1.7). Catalysed by UDP-N-acetylglucosamine 1-carboxyvinyltransferase: murA (M1L65_01945).
* UDP-N-acetylmuramoyl-L-alanine => UDP-N-acetylmuramoyl-L-alanyl-D-glutamate. ATP + UDP-N-acetylmuramoyl-L-alanine + D-Glutamate <=> ADP + Orthophosphate + UDP-N-acetylmuramoyl-L-alanyl-D-glutamate (R02783, EC 6.3.2.9). Catalysed by UDP-N-acetylmuramoylalanine--D-glutamate ligase: murD (M1L65_02730).
* UDPMurNAc(oyl-L-Ala-D-gamma-Glu-L-Lys-D-Ala-D-Ala) + di-trans,poly-cis-Undecaprenyl phosphate => MurAc(oyl-L-Ala-D-gamma-Glu-L-Lys-D-Ala-D-Ala)-diphospho-undecaprenol. UDPMurNAc(oyl-L-Ala-D-gamma-Glu-L-Lys-D-Ala-D-Ala) + di-trans,poly-cis-Undecaprenyl phosphate <=> UMP + MurAc(oyl-L-Ala-D-gamma-Glu-L-Lys-D-Ala-D-Ala)-diphospho-undecaprenol (R05629, EC 2.7.8.13). Catalysed by phospho-N-acetylmuramoyl-pentapeptide-transferase: mraY (M1L65_02725).
* MurAc(oyl-L-Ala-D-gamma-Glu-L-Lys-D-Ala-D-Ala)-diphospho-undecaprenol => Undecaprenyl-diphospho-N-acetylmuramoyl-(N-acetylglucosamine)-L-alanyl-gamma-D-glutamyl-L-lysyl-D-alanyl-D-alanine. MurAc(oyl-L-Ala-D-gamma-Glu-L-Lys-D-Ala-D-Ala)-diphospho-undecaprenol + UDP-N-acetyl-alpha-D-glucosamine <=> Undecaprenyl-diphospho-N-acetylmuramoyl-(N-acetylglucosamine)-L-alanyl-gamma-D-glutamyl-L-lysyl-D-alanyl-D-alanine + UDP (R05662, EC 2.4.1.227). Catalysed by UDP-N-acetylglucosamine--N-acetylmuramyl-(pentapeptide) pyrophosphoryl-undecaprenol N-acetylglucosamine transferase: murG (M1L65_02740).
* UDP-N-acetylmuramoyl-L-alanyl-D-glutamyl-6-carboxy-L-lysyl-D-alanyl-D-alanine + di-trans,poly-cis-Undecaprenyl phosphate => Undecaprenyl-diphospho-N-acetylmuramoyl-L-alanyl-D-glutamyl-meso-2,6-diaminopimeloyl-D-alanyl-D-alanine. UDP-N-acetylmuramoyl-L-alanyl-D-glutamyl-6-carboxy-L-lysyl-D-alanyl-D-alanine + di-trans,poly-cis-Undecaprenyl phosphate <=> UMP + Undecaprenyl-diphospho-N-acetylmuramoyl-L-alanyl-D-glutamyl-meso-2,6-diaminopimeloyl-D-alanyl-D-alanine (R05630, EC 2.7.8.13). Catalysed by phospho-N-acetylmuramoyl-pentapeptide-transferase: mraY.
* Undecaprenyl-diphospho-N-acetylmuramoyl-L-alanyl-D-glutamyl-meso-2,6-diaminopimeloyl-D-alanyl-D-alanine => Undecaprenyl-diphospho-N-acetylmuramoyl-(N-acetylglucosamine)-L-alanyl-D-glutamyl-meso-2,6-diaminopimeloyl-D-alanyl-D-alanine. Undecaprenyl-diphospho-N-acetylmuramoyl-L-alanyl-D-glutamyl-meso-2,6-diaminopimeloyl-D-alanyl-D-alanine + UDP-N-acetyl-alpha-D-glucosamine <=> Undecaprenyl-diphospho-N-acetylmuramoyl-(N-acetylglucosamine)-L-alanyl-D-glutamyl-meso-2,6-diaminopimeloyl-D-alanyl-D-alanine + UDP (R05032, EC 2.4.1.227). Catalysed by UDP-N-acetylglucosamine--N-acetylmuramyl-(pentapeptide) pyrophosphoryl-undecaprenol N-acetylglucosamine transferase: murG.

## Other genes on the map
* mrdA (M1L65_02240): penicillin-binding protein 2 [K05515; EC 3.4.16.4]
* rodA (M1L65_02245): peptidoglycan glycosyltransferase [K05837; EC 2.4.99.28]
